EMBL GEMs Winogradskyella jejuensis DSM 25330: Citric Acid Cycle
Organism: Winogradskyella jejuensis DSM 25330
9 reactions and 11 genes.
The model file names no subsystems; reactions are grouped by the subsystem or pathway that their identifiers have in BiGG, VMH, KEGG or MetaCyc, so a group may be only a fragment of its pathway.

- CoA + S Succinyldihydrolipoamide → Succinyl-CoA + Dihydrolipoamide in the cytosol. Oxoglutarate dehydrogenase (dihydrolipoamide S-succinyltransferase) (EC 2.3.1.61), encoded by WP_073084397.1.
- ATP + CoA + Succinate ⇌ ADP + Phosphate + Succinyl-CoA in the cytosol. Succinyl-CoA synthetase (ADP-forming) (EC 6.2.1.5), encoded by WP_073081753.1 and WP_073086704.1.
- Fumarate + H2O ⇌ L-Malate in the cytosol. Fumarase (EC 4.2.1.2), encoded by WP_073086541.1.
- L-Malate + NAD+ ⇌ H+ + NADH + Oxaloacetate in the cytosol. Malate dehydrogenase (EC 1.1.1.37), encoded by WP_073085475.1.
- Acetyl-CoA + H2O + Oxaloacetate → Citrate + CoA + H+ in the cytosol. Citrate synthase (EC 2.3.3.3), encoded by WP_073085401.1.
- Citrate ⇌ Isocitrate in the cytosol. Aconitase (EC 4.2.1.3), encoded by WP_073081390.1.
- Isocitrate + NADP+ ⇌ 2-Oxoglutarate + CO2 + NADPH in the cytosol. Isocitrate dehydrogenase (NADP) (EC 1.1.1.42), encoded by WP_073087627.1.
- 2-Oxoglutarate + CoA + NAD+ → CO2 + NADH + Succinyl-CoA in the cytosol. 2-Oxogluterate dehydrogenase (EC 2.3.1.61), encoded by WP_073084395.1 and WP_073084397.1 and WP_073086136.1.
- 2-Oxoglutarate + H+ → CO2 + Succinic semialdehyde in the cytosol. 2 oxoglutarate decarboxylase (EC 4.1.1.71), encoded by WP_073086223.1.

Genes: WP_073081390.1, WP_073084397.1, WP_073084395.1, WP_073086136.1, WP_073085401.1, WP_073086541.1, WP_073087627.1, WP_073085475.1, WP_073086223.1, WP_073081753.1, WP_073086704.1